Hopanoid biosynthesis in Micromonospora robiginosa

Class: Secondary metabolite biosynthesis. Proteins placed by automatic annotation (unreviewed entries).

Other members. Genes: H1D33_24625 (A0A7L6B3A3), H1D33_26970 (A0A7L6B4I1)
